Cysteine biosynthesis in Dokdonia 4H-3-7-5

Genome GCF_000212355.1 (Bacteroidota); 5 of 8 orthologous groups present.

- CysN, Sulfate adenylyltransferase large subunit (COG2895; EC 2.7.7.4): KRODI_RS03720 (WP_013750235.1, 414 aa)
  sulfate + ATP + H(+) = adenosine 5'-phosphosulfate + diphosphate
- CysH, Phosphoadenylyl sulfate (PAPS) reductase (COG0175; EC 1.8.4.8): KRODI_RS03725 (WP_013750236.1, 299 aa), KRODI_RS03730 (WP_013750237.1, 207 aa)
  [thioredoxin]-disulfide + sulfite + adenosine 3',5'-bisphosphate + 2 H(+) = [thioredoxin]-dithiol + 3'-phosphoadenylyl sulfate
- CysJ, Sulfite reductase alpha subunit (flavoprotein) (COG0369; EC 1.8.1.2): KRODI_RS09505 (WP_013751390.1, 732 aa)
  hydrogen sulfide + 3 NADP(+) + 3 H2O = sulfite + 3 NADPH + 4 H(+)
- CysE, Serine acetyltransferase (COG1045; EC 2.3.1.30): KRODI_RS08610 (WP_013751212.1, 261 aa), KRODI_RS10365 (WP_013751562.1, 182 aa)
  L-serine + acetyl-CoA = O-acetyl-L-serine + CoA
- CysK, Cysteine synthase (COG0031; EC 2.5.1.47): KRODI_RS00570 (WP_013749614.1, 454 aa), KRODI_RS08605 (WP_013751211.1, 292 aa), KRODI_RS14745 (WP_013752425.1, 346 aa)
  O-acetyl-L-serine + hydrogen sulfide = L-cysteine + acetate
Not found in this genome: MET3 (COG2046), CysC (COG0529), CysI (COG0155)
